# Protein homeostasis > ubiquitin-proteasome system > membrane-associated protein degradation > ER-associated protein degradation (ERAD) > HRD1 E3 ubiquitin ligase complex > E3 ubiquitin ligase component HRD1

Organism: Trochodendron aralioides
Source: MapMan bin assignment (PLAZA 5.0)

Genes assigned to this bin (1):
- TAR374G1229

Identifier: 19.2.4.2.1.1
Parent bin: Protein homeostasis > ubiquitin-proteasome system > membrane-associated protein degradation > ER-associated protein degradation (ERAD) > HRD1 E3 ubiquitin ligase complex
